Pathway: Citrate cycle (TCA cycle) - Corynebacterium guangdongense
KEGG pathway cgf00020
Organism: Corynebacterium guangdongense (Prokaryotes > Bacteria > Actinomycetota > Corynebacterium)
Projected from a reference pathway through KEGG orthologs, so not all of it need apply to this organism.
Class: Metabolism > Carbohydrate metabolism

The citrate cycle (TCA cycle, Krebs cycle) is an important aerobic pathway for the final steps of the oxidation of carbohydrates and fatty acids. The cycle starts with acetyl-CoA, the activated form of acetate, derived from glycolysis and pyruvate oxidation for carbohydrates and from beta oxidation of fatty acids. The two-carbon acetyl group in acetyl-CoA is transferred to the four-carbon compound of oxaloacetate to form the six-carbon compound of citrate. In a series of reactions two carbons in citrate are oxidized to CO2 and the reaction pathway supplies NADH for use in the oxidative phosphorylation and other metabolic processes. The pathway also supplies important precursor metabolites including 2-oxoglutarate. At the end of the cycle the remaining four-carbon part is transformed back to oxaloacetate. According to the genome sequence data, many organisms seem to lack genes for the full cycle, but contain genes for specific segments.

Citrate cycle (TCA cycle, Krebs cycle) (module M00009, complete in this genome):
(1) Acetyl-CoA + Oxaloacetate <=> Citrate. Citrate + CoA <=> Acetyl-CoA + H2O + Oxaloacetate (R00351, EC 2.3.3.1, 2.3.3.5). Catalysed by citrate synthase: gltA2 (CGUA_03870); 2-methylcitrate synthase: prpC2 (CGUA_03180).
(2) Citrate <=> Isocitrate. Citrate <=> cis-Aconitate + H2O (R01325, EC 4.2.1.3). Catalysed by aconitate hydratase A / 2-methylisocitrate dehydratase: acn (CGUA_06815). Then: Isocitrate <=> cis-Aconitate + H2O (R01900, EC 4.2.1.3). Catalysed by aconitate hydratase A / 2-methylisocitrate dehydratase: acn. Alternatively: Citrate <=> Isocitrate (R01324, EC 4.2.1.3). Catalysed by aconitate hydratase A / 2-methylisocitrate dehydratase: acn.
(3) Isocitrate => 2-Oxoglutarate. Isocitrate + NADP+ <=> Oxalosuccinate + NADPH + H+ (R01899, EC 1.1.1.42). Catalysed by isocitrate dehydrogenase: icd (CGUA_03005). Then: Oxalosuccinate <=> 2-Oxoglutarate + CO2 (R00268, EC 1.1.1.42). Catalysed by isocitrate dehydrogenase: icd. Alternatively: Isocitrate + NADP+ <=> 2-Oxoglutarate + CO2 + NADPH + H+ (R00267, EC 1.1.1.42). Catalysed by isocitrate dehydrogenase: icd.
(4) 2-Oxoglutarate + Enzyme N6-(lipoyl)lysine => [Dihydrolipoyllysine-residue succinyltransferase] S-succinyldihydrolipoyllysine. 2-Oxoglutarate + Thiamin diphosphate <=> 3-Carboxy-1-hydroxypropyl-ThPP + CO2 (R00621, EC 1.2.4.2). Catalysed by multifunctional 2-oxoglutarate metabolism enzyme: odhA (CGUA_05160). Then: 3-Carboxy-1-hydroxypropyl-ThPP + Enzyme N6-(lipoyl)lysine <=> [Dihydrolipoyllysine-residue succinyltransferase] S-succinyldihydrolipoyllysine + Thiamin diphosphate (R03316, EC 1.2.4.2). Catalysed by multifunctional 2-oxoglutarate metabolism enzyme: odhA. Alternatively: 2-Oxoglutarate + Enzyme N6-(lipoyl)lysine <=> [Dihydrolipoyllysine-residue succinyltransferase] S-succinyldihydrolipoyllysine + CO2 (R01700, EC 1.2.4.2). Catalysed by multifunctional 2-oxoglutarate metabolism enzyme: odhA.
(5) [Dihydrolipoyllysine-residue succinyltransferase] S-succinyldihydrolipoyllysine <=> Succinyl-CoA + Enzyme N6-(dihydrolipoyl)lysine. Succinyl-CoA + Enzyme N6-(dihydrolipoyl)lysine <=> CoA + [Dihydrolipoyllysine-residue succinyltransferase] S-succinyldihydrolipoyllysine (R02570, EC 2.3.1.61). Catalysed by multifunctional 2-oxoglutarate metabolism enzyme: odhA.
(6) Enzyme N6-(dihydrolipoyl)lysine <=> Enzyme N6-(lipoyl)lysine. Enzyme N6-(dihydrolipoyl)lysine + NAD+ <=> Enzyme N6-(lipoyl)lysine + NADH + H+ (R07618, EC 1.8.1.4). Catalysed by dihydrolipoyl dehydrogenase: lpd (CGUA_01400).
(7) Succinyl-CoA <=> Succinate. ATP + Succinate + CoA <=> ADP + Orthophosphate + Succinyl-CoA (R00405, EC 6.2.1.5). Catalysed by succinyl-CoA synthetase alpha subunit: sucD (CGUA_00285); succinyl-CoA synthetase beta subunit: sucC (CGUA_00290). Alternatively: Succinyl-CoA + Acetate <=> Acetyl-CoA + Succinate (R10343, EC 2.8.3.18). Catalysed by succinyl-CoA:acetate CoA-transferase: cat1 (CGUA_03720), cat2 (CGUA_11170).
(8) Succinate <=> Fumarate. Quinone + Succinate <=> Hydroquinone + Fumarate (R02164, EC 1.3.5.1). Catalysed by succinate dehydrogenase flavoprotein subunit: frdA (CGUA_01415); succinate dehydrogenase iron-sulfur subunit: frdB (CGUA_01420); succinate dehydrogenase cytochrome b subunit: CGUA_01410.
(9) Fumarate <=> (S)-Malate. (S)-Malate <=> Fumarate + H2O (R01082, EC 4.2.1.2). Catalysed by fumarate hydratase, class II: fumC (CGUA_04620).
(10) (S)-Malate => Oxaloacetate. (S)-Malate + NAD+ <=> Oxaloacetate + NADH + H+ (R00342, EC 1.1.1.37). Catalysed by malate dehydrogenase: mdh (CGUA_10280). Alternatively: (S)-Malate + Quinone <=> Oxaloacetate + Hydroquinone (R00361, EC 1.1.5.4). Catalysed by malate dehydrogenase (quinone): mqo (CGUA_07910).

Pyruvate oxidation, pyruvate => acetyl-CoA (module M00307, complete in this genome):
(1) Pyruvate + Thiamin diphosphate => 2-(alpha-Hydroxyethyl)thiamine diphosphate. Pyruvate + Thiamin diphosphate <=> 2-(alpha-Hydroxyethyl)thiamine diphosphate + CO2 (R00014, EC 1.2.4.1). Catalysed by pyruvate dehydrogenase E1 component: aceE (CGUA_09160).
(2) 2-(alpha-Hydroxyethyl)thiamine diphosphate + Enzyme N6-(lipoyl)lysine <=> [Dihydrolipoyllysine-residue acetyltransferase] S-acetyldihydrolipoyllysine + Thiamin diphosphate (R03270, EC 1.2.4.1). Catalysed by pyruvate dehydrogenase E1 component: aceE.
(3) [Dihydrolipoyllysine-residue acetyltransferase] S-acetyldihydrolipoyllysine <=> Acetyl-CoA + Enzyme N6-(dihydrolipoyl)lysine. Acetyl-CoA + Enzyme N6-(dihydrolipoyl)lysine <=> CoA + [Dihydrolipoyllysine-residue acetyltransferase] S-acetyldihydrolipoyllysine (R02569, EC 2.3.1.12). Catalysed by pyruvate dehydrogenase E2 component (dihydrolipoyllysine-residue acetyltransferase): aceF (CGUA_08905).
- Alternative to steps 1-3: Pyruvate => Acetyl-CoA. Pyruvate + CoA + NAD+ <=> Acetyl-CoA + CO2 + NADH + H+ (R00209, EC 1.2.1.104). Catalysed by pyruvate dehydrogenase E1 component: aceE; dihydrolipoyl dehydrogenase: lpd; pyruvate dehydrogenase E2 component (dihydrolipoyllysine-residue acetyltransferase): aceF.
(4) Enzyme N6-(dihydrolipoyl)lysine <=> Enzyme N6-(lipoyl)lysine. Reaction R07618 (lpd), as in step 6 of module M00009.

Further reactions:
- Oxaloacetate => Phosphoenolpyruvate. GTP + Oxaloacetate <=> GDP + Phosphoenolpyruvate + CO2 (R00431, EC 4.1.1.32). Catalysed by phosphoenolpyruvate carboxykinase (GTP): pckG (CGUA_12305).
- Oxaloacetate => Phosphoenolpyruvate. ITP + Oxaloacetate <=> IDP + Phosphoenolpyruvate + CO2 (R00726, EC 4.1.1.32). Catalysed by phosphoenolpyruvate carboxykinase (GTP): pckG.
- Pyruvate => Oxaloacetate. ATP + Pyruvate + HCO3- <=> ADP + Orthophosphate + Oxaloacetate (R00344, EC 6.4.1.1). Catalysed by pyruvate carboxylase: cfiB (CGUA_03185).

Compounds on the reference map, across all species:
Pyruvate; Acetyl-CoA; 2-Oxoglutarate; Oxaloacetate; Succinate; Thiamin diphosphate; Phosphoenolpyruvate; Succinyl-CoA; Fumarate; (S)-Malate; Citrate; Isocitrate; cis-Aconitate; 2-(alpha-Hydroxyethyl)thiamine diphosphate; Oxalosuccinate; 3-Carboxy-1-hydroxypropyl-ThPP; Enzyme N6-(lipoyl)lysine; Enzyme N6-(dihydrolipoyl)lysine; [Dihydrolipoyllysine-residue succinyltransferase] S-succinyldihydrolipoyllysine; [Dihydrolipoyllysine-residue acetyltransferase] S-acetyldihydrolipoyllysine

Modules complete in this genome:
- Citrate cycle, first carbon oxidation, oxaloacetate => 2-oxoglutarate (M00010)
- Citrate cycle, second carbon oxidation, 2-oxoglutarate => oxaloacetate (M00011)
- Gluconeogenesis, oxaloacetate => fructose-6P (M00003)
- Citrate cycle (TCA cycle, Krebs cycle) (M00009)
- Pyruvate oxidation, pyruvate => acetyl-CoA (M00307)
- Methylcitrate cycle (M00982)

Related pathways:
- Glycolysis / Gluconeogenesis; Ascorbate and aldarate metabolism; Fatty acid biosynthesis; Fatty acid degradation; Oxidative phosphorylation; Arginine biosynthesis; Alanine, aspartate and glutamate metabolism; Valine, leucine and isoleucine degradation; Tyrosine metabolism; D-Amino acid metabolism; Glyoxylate and dicarboxylate metabolism
